Multi-process regulation > phosphatidylinositol and inositol phosphate system > biosynthesis > phosphatidylinositol synthase (PIS)
Calamus simplicifolius, MapMan bin assignment (PLAZA 5.0)

Identifier: 27.5.1.1
Parent bin: Multi-process regulation > phosphatidylinositol and inositol phosphate system > biosynthesis

Genes assigned to this bin (5):
CALSI_Maker00030116, CALSI_Maker00032955, CALSI_Maker00031302, CALSI_Maker00030105, CALSI_Maker00032932
